A KEGG organism pathway
Organism: Pseudoglutamicibacter albus (Prokaryotes > Bacteria > Actinomycetota > Pseudoglutamicibacter)
Derived from the reference map by orthology, which does not show that the pathway is active here.
Only part of this genome's gene assignments is listed here.

Reaction sequence 1 (genes listed for only part of it):
1. Phenylacetic acid => Phenylacetyl-CoA. ATP + Phenylacetic acid + CoA <=> AMP + Diphosphate + Phenylacetyl-CoA (R02539, EC 6.2.1.30). Catalysed by phenylacetate-CoA ligase: CJ193_006870.
2. Phenylacetyl-CoA => 2-(1,2-Epoxy-1,2-dihydrophenyl)acetyl-CoA. Phenylacetyl-CoA + Oxygen + NADPH + H+ <=> 2-(1,2-Epoxy-1,2-dihydrophenyl)acetyl-CoA + H2O + NADP+ (R09838, EC 1.14.13.149). Catalysed by ring-1,2-phenylacetyl-CoA epoxidase subunit PaaA: paaA (CJ193_006900); ring-1,2-phenylacetyl-CoA epoxidase subunit PaaB: paaB (CJ193_006905); ring-1,2-phenylacetyl-CoA epoxidase subunit PaaC: paaC (CJ193_006910); ring-1,2-phenylacetyl-CoA epoxidase subunit PaaD: paaJ (CJ193_006915); ring-1,2-phenylacetyl-CoA epoxidase subunit PaaE: paaK (CJ193_006920).
3. 2-(1,2-Epoxy-1,2-dihydrophenyl)acetyl-CoA => 2-Oxepin-2(3H)-ylideneacetyl-CoA. Reaction R09837.
4. 2-Oxepin-2(3H)-ylideneacetyl-CoA => 3-Oxo-5,6-dehydrosuberyl-CoA semialdehyde. 2-Oxepin-2(3H)-ylideneacetyl-CoA + H2O <=> 3-Oxo-5,6-dehydrosuberyl-CoA semialdehyde (R09836, EC 3.3.2.12). Catalysed by oxepin-CoA hydrolase / 3-oxo-5,6-dehydrosuberyl-CoA semialdehyde dehydrogenase: paaZ (CJ193_006850).
5. 3-Oxo-5,6-dehydrosuberyl-CoA semialdehyde => 3-Oxo-5,6-dehydrosuberyl-CoA. 3-Oxo-5,6-dehydrosuberyl-CoA semialdehyde + NADP+ + H2O <=> 3-Oxo-5,6-dehydrosuberyl-CoA + NADPH + H+ (R09820, EC 1.2.1.91). Catalysed by oxepin-CoA hydrolase / 3-oxo-5,6-dehydrosuberyl-CoA semialdehyde dehydrogenase: paaZ.
6. 3-Oxo-5,6-dehydrosuberyl-CoA => 5-Carboxy-2-pentenoyl-CoA. Reaction R09839.
7. 5-Carboxy-2-pentenoyl-CoA => (3S)-3-Hydroxyadipyl-CoA. Reaction R06942.
8. (3S)-3-Hydroxyadipyl-CoA => 3-Oxoadipyl-CoA. (3S)-3-Hydroxyadipyl-CoA + NAD+ <=> 3-Oxoadipyl-CoA + NADH + H+ (R06941, EC 1.1.1.157). Catalysed by 3-hydroxybutyryl-CoA dehydrogenase: CJ193_006845.
9. 3-Oxoadipyl-CoA => Succinyl-CoA. Reaction R00829.

Further reactions:
  trans-Cinnamate => cis-3-(3-Carboxyethenyl)-3,5-cyclohexadiene-1,2-diol. trans-Cinnamate + Oxygen + NADH + H+ <=> cis-3-(3-Carboxyethenyl)-3,5-cyclohexadiene-1,2-diol + NAD+ (R06783, EC 1.14.12.19). Catalysed by 3-phenylpropionate/trans-cinnamate dioxygenase ferredoxin component: CJ193_007810.
  Phenylpropanoate => cis-3-(Carboxy-ethyl)-3,5-cyclo-hexadiene-1,2-diol. Phenylpropanoate + Oxygen + NADH + H+ <=> cis-3-(Carboxy-ethyl)-3,5-cyclo-hexadiene-1,2-diol + NAD+ (R06782, EC 1.14.12.19). Catalysed by 3-phenylpropionate/trans-cinnamate dioxygenase ferredoxin component: CJ193_007810.
  Phenylethyl alcohol <=> Phenylacetaldehyde. Phenylethyl alcohol + NAD+ <=> Phenylacetaldehyde + NADH + H+ (R02611, EC 1.1.1.90). Catalysed by aryl-alcohol dehydrogenase: CJ193_002035.

The pathway described above: Phenylalanine metabolism - Pseudoglutamicibacter albus
KEGG pathway palu00360
Class: Metabolism > Amino acid metabolism
